S-adenosyl-L-methionine biosynthesis in Chlorella sorokiniana

Class: Amino-acid biosynthesis. Proteins placed by automatic annotation (unreviewed entries).

Sub-pathway: S-adenosyl-L-methionine from L-methionine
Step 1 of 1: methionine adenosyltransferase (EC 2.5.1.6). Genes: C2E21_4273 (A0A2P6TTL1)
  L-methionine + ATP + H2O = S-adenosyl-L-methionine + phosphate + diphosphate [RHEA:21080]
